One subsystem of phaeogem Halopteris paniculata, a genome-scale metabolic model of Halopteris paniculata: 3 reactions and 18 genes.

1. acyl-CoA oxidase (octadecanoyl-CoA), peroxisomal
   a 2,3,4-saturated fatty acyl CoA + dioxygen -> a (2E)-2-enoyl-CoA + hydrogen peroxide  (cytosol)
   Genes: (H_paniculata_contig1993_5088_1) or (H_paniculata_contig2147_5653_1) or (H_paniculata_contig2416_6540_1)

2. (3S)-3-hydroxyacyl-CoA hydro-lyase
   a (2E)-2-enoyl-CoA + H2O -> a 2,3,4-saturated (3S)-3-hydroxyacyl-CoA  (cytosol)
   Genes: (H_paniculata_contig2530_6885_1) or (H_paniculata_contig14651_2781_1 and H_paniculata_contig16410_3664_1) or (H_paniculata_contig623_13980_1) or (H_paniculata_contig7337_15305_1) or (H_paniculata_contig16410_3664_1) or (H_paniculata_contig14651_2781_1) or (H_paniculata_contig15_2969_1) or (H_paniculata_contig16077_3520_1 and H_paniculata_contig12734_1722_1 and H_paniculata_contig28594_7787_1) or (H_paniculata_contig28594_7787_1) or (H_paniculata_contig16077_3520_1) or (H_paniculata_contig12734_1722_1 and H_paniculata_contig28594_7787_1)

3. 3-hydroxyacyl-CoA dehydrogenase
   a 2,3,4-saturated (3S)-3-hydroxyacyl-CoA + NAD+ -> a 2,3,4-saturated 3-oxoacyl-CoA + NADH + H+  (cytosol)
   Genes: (H_paniculata_contig2530_6885_1) or (H_paniculata_contig54_12835_1) or (H_paniculata_contig11875_1201_1) or (H_paniculata_contig623_13980_1) or (H_paniculata_contig12295_1455_1) or (H_paniculata_contig16077_3520_1 and H_paniculata_contig12734_1722_1 and H_paniculata_contig28594_7787_1) or (H_paniculata_contig19183_4821_1) or (H_paniculata_contig54_12834_1) or (H_paniculata_contig28594_7787_1) or (H_paniculata_contig16077_3520_1) or (H_paniculata_contig12734_1722_1 and H_paniculata_contig28594_7787_1) or (H_paniculata_contig11643_1059_1)

Subsystem: methyl ketone biosynthesis (engineered)